Solute transport > carrier-mediated transport > MFS superfamily > OCT family
Amborella trichopoda, MapMan bin assignment (PLAZA 5.0)

Identifier: 24.2.2.3
Parent bin: Solute transport > carrier-mediated transport > MFS superfamily
Child terms with annotated genes: Solute transport > carrier-mediated transport > MFS superfamily > OCT family > organic cation transporter (OCT) (4)

Solute transport > carrier-mediated transport > MFS superfamily > OCT family > organic cation transporter (OCT) (4):
ATR0618G308, ATR0763G067, ATR0763G086, ATR0804G086
